Isopentenyl diphosphate biosynthesis via DXP pathway in Oceanibacterium hippocampi

Class: Isoprenoid biosynthesis. Proteins placed by automatic annotation (unreviewed entries).

Sub-pathway: isopentenyl diphosphate from 1-deoxy-D-xylulose 5-phosphate
Step 1 of 6: 1-deoxy-D-xylulose-5-phosphate reductoisomerase (EC 1.1.1.267). Genes: dxr (OCH7691_02279, A0A1Y5T2N1)
  2-C-methyl-D-erythritol 4-phosphate + NADP(+) = 1-deoxy-D-xylulose 5-phosphate + NADPH + H(+) [RHEA:13717]
Step 3 of 6: 4-(cytidine 5'-diphospho)-2-C-methyl-D-erythritol kinase (EC 2.7.1.148). Genes: ispE (OCH7691_01328, A0A1Y5S7T5)
  4-CDP-2-C-methyl-D-erythritol + ATP = 4-CDP-2-C-methyl-D-erythritol 2-phosphate + ADP + H(+) [RHEA:18437]
Step 4 of 6: 2-C-methyl-D-erythritol 2,4-cyclodiphosphate synthase (EC 4.6.1.12); 2-C-methyl-D-erythritol 4-phosphate cytidylyltransferase (EC 2.7.7.60). Genes: ispDF (OCH7691_02319, A0A1Y5T617)
  4-CDP-2-C-methyl-D-erythritol 2-phosphate = 2-C-methyl-D-erythritol 2,4-cyclic diphosphate + CMP [RHEA:23864]
  2-C-methyl-D-erythritol 4-phosphate + CTP + H(+) = 4-CDP-2-C-methyl-D-erythritol + diphosphate [RHEA:13429]
Step 5 of 6: (E)-4-hydroxy-3-methylbut-2-enyl-diphosphate synthase (flavodoxin) (EC 1.17.7.3). Genes: ispG (OCH7691_00008, A0A1Y5R6K3)
  (2E)-4-hydroxy-3-methylbut-2-enyl diphosphate + oxidized [flavodoxin] + H2O + 2 H(+) = 2-C-methyl-D-erythritol 2,4-cyclic diphosphate + reduced [flavodoxin] [RHEA:43604]
Step 6 of 6: 4-hydroxy-3-methylbut-2-enyl diphosphate reductase (EC 1.17.7.4). Genes: ispH (OCH7691_01291, A0A1Y5S6N6)
  dimethylallyl diphosphate + 2 oxidized [2Fe-2S]-[ferredoxin] + H2O = (2E)-4-hydroxy-3-methylbut-2-enyl diphosphate + 2 reduced [2Fe-2S]-[ferredoxin] + 2 H(+) [RHEA:24825]
  isopentenyl diphosphate + 2 oxidized [2Fe-2S]-[ferredoxin] + H2O = (2E)-4-hydroxy-3-methylbut-2-enyl diphosphate + 2 reduced [2Fe-2S]-[ferredoxin] + 2 H(+) [RHEA:24488]
